MapMan bin: Protein modification > targeting peptide maturation > plastid
Species: Olea europaea
Database: MapMan bin assignment (PLAZA 5.0)
Identifier: 18.11.3
Parent bin: Protein modification > targeting peptide maturation
Child terms with annotated genes: Protein modification > targeting peptide maturation > plastid > plastidial protease (EGY) (2); Protein modification > targeting peptide maturation > plastid > plastidial inner envelope protease (AraSP) (1); Protein modification > targeting peptide maturation > plastid > carboxy-terminal processing peptidase (CtpA) (1); Protein modification > targeting peptide maturation > plastid > plastidic signal peptidase (PLSP/TPP) (6); Protein modification > targeting peptide maturation > plastid > stromal processing peptidase (SPP) (1)

Protein modification > targeting peptide maturation > plastid > plastidial protease (EGY) (2):
- Oeu052792.1
- Oeu052794.1

Protein modification > targeting peptide maturation > plastid > plastidial inner envelope protease (AraSP) (1):
Oeu007114.1

Protein modification > targeting peptide maturation > plastid > carboxy-terminal processing peptidase (CtpA) (1):
Oeu021517.2

Protein modification > targeting peptide maturation > plastid > plastidic signal peptidase (PLSP/TPP) (6):
Oeu009576.1, Oeu013429.1, Oeu000373.1, Oeu013430.1, Oeu028456.1, Oeu006159.1

Protein modification > targeting peptide maturation > plastid > stromal processing peptidase (SPP) (1):
- Oeu015114.3
